Organism: Homo sapiens
Evidence: text mining, prediction, high-throughput screens or automatic expansion of pathway diagrams; not curated as such by hand

Text-mined or predicted regulation:
Transcription factors without a cited paper, each regulates transcription of [this gene product]: EGR1 [PAZAR, DoRothEA confidence D]; MBD2 [ReMap, DoRothEA confidence D]

Intercellular roles and location: intracellular

Target: PRR35
Identifier: P0CG20
Protein name: Proline-rich protein 35